Organism: Shewanella hanedai. Proteins placed by automatic annotation (unreviewed entries).

Sub-pathway: menaquinol from 1,4-dihydroxy-2-naphthoate
Step 1 of 2: 1,4-dihydroxy-2-naphthoate polyprenyltransferase (EC 2.5.1.74). Genes: menA (FN961_10495, A0A553JPX0)
  an all-trans-polyprenyl diphosphate + 1,4-dihydroxy-2-naphthoate + H(+) = a 2-demethylmenaquinol + CO2 + diphosphate [RHEA:26478]
Step 2 of 2: demethylmenaquinone methyltransferase (EC 2.1.1.163); 2-methoxy-6-polyprenyl-1,4-benzoquinol methylase (EC 2.1.1.201). Genes: ubiE (FN961_00130, A0A553JUF8)
  a 2-demethylmenaquinol + S-adenosyl-L-methionine = a menaquinol + S-adenosyl-L-homocysteine + H(+) [RHEA:42640]
  a 2-methoxy-6-(all-trans-polyprenyl)benzene-1,4-diol + S-adenosyl-L-methionine = a 5-methoxy-2-methyl-3-(all-trans-polyprenyl)benzene-1,4-diol + S-adenosyl-L-homocysteine + H(+) [RHEA:28286]

Not placed at a step:
Member: isochorismate synthase (EC 5.4.4.2). Genes: menF (FN961_09455, A0A553JQ62)
  chorismate = isochorismate [RHEA:18985]
Member: 2-succinyl-5-enolpyruvyl-6-hydroxy-3-cyclohexene-1-carboxylic-acid synthase (EC 2.2.1.9). Genes: menD (FN961_21110, A0A553JIP1)
  isochorismate + 2-oxoglutarate + H(+) = 5-enolpyruvoyl-6-hydroxy-2-succinyl-cyclohex-3-ene-1-carboxylate + CO2 [RHEA:25593]
Member: 2-succinyl-6-hydroxy-2,4-cyclohexadiene-1-carboxylate synthase (EC 4.2.99.20). Genes: menH (FN961_21105, A0A553JIV4)
  5-enolpyruvoyl-6-hydroxy-2-succinyl-cyclohex-3-ene-1-carboxylate = (1R,6R)-6-hydroxy-2-succinyl-cyclohexa-2,4-diene-1-carboxylate + pyruvate [RHEA:25597]
Member: 1,4-dihydroxy-2-naphthoyl-CoA synthase (EC 4.1.3.36). Genes: menB (FN961_16760, A0A553JKY0)
  2-succinylbenzoyl-CoA + H(+) = 1,4-dihydroxy-2-naphthoyl-CoA + H2O [RHEA:26562]

Pathway: menaquinone biosynthesis (quinol/quinone metabolism) in Shewanella hanedai.
